Nucleotide metabolism > pyrimidines > de novo biosynthesis > carbamoyl phosphate synthetase heterodimer > large subunit CarB
Zea mays, MapMan bin assignment (MapMan store resource 537)

Identifier: 6.2.1.1.1
Parent bin: Nucleotide metabolism > pyrimidines > de novo biosynthesis > carbamoyl phosphate synthetase heterodimer

Genes assigned to this bin (2):
- LOC103636016 (carbamoyl-phosphate synthase large chain, chloroplastic)
- LOC103651512 (carbamoyl-phosphate synthase large chain, chloroplastic)
